A KEGG organism pathway
Organism: Vulpes vulpes (red fox) (Eukaryotes > Animals > Mammals > Carnivora)
Derived from the reference map by orthology, which does not show that the pathway is active here.

Interactions and regulation (reference wiring, genes placed by orthology):
Key: -> activation, -| inhibition, => induced expression, =| repressed expression, --- binding, -+- dissociation, ..> indirect effect, -/- lost interaction, ... state change.
TLR2 -> MYD88
MYD88 -> IRAK4/IRAK1
IRAK4/IRAK1 -> TAB1/TAB2
NFKB1/RELA -+- NFKBIB/NFKBIA/NFKBIE
NFKB1/RELA => TNF; IL6
FAS -> FADD
FADD -> CASP8
CASP8 -> CASP3; BID
BID -> BAX/BAK1
BAX/BAK1 -> CYCS/112916549 [CYC] (indirect effect)
CYCS/112916549 [CYC] -> APAF1
APAF1 -> CASP9
CASP9 -> CASP3
EIF2AK2 -> FADD
RIGI -> MAVS
MAVS -> the complex of TRAF6 + MAP3K7 + TAB1/TAB2; TRAF3
the complex of TRAF6 + MAP3K7 + TAB1/TAB2 -> CHUK/IKBKB/IKBKG (phosphorylation)
CHUK/IKBKB/IKBKG phosphorylates NFKBIB/NFKBIA/NFKBIE
TRAF3 -> the complex of TBK1 + IKBKE
the complex of TBK1 + IKBKE -> IRF7; IRF3 (phosphorylation)
IRF3 => 112911635 [IFNA] group (112911635 [IFNA], 112911642 [IFNA], 112911646 [IFNA], 112911647 [IFNA], 112911648 [IFNA], 112911649 [IFNA], 112921941 [IFNA], 112921942 [IFNA], 112921945 [IFNA]); IFNB1
IRF7 => 112911635 [IFNA] group; IFNB1
IFNB1 group (IFNB1, 112911635 [IFNA], 112911642 [IFNA], 112911646 [IFNA], 112911647 [IFNA], 112911648 [IFNA], 112911649 [IFNA], 112921941 [IFNA], 112921942 [IFNA], 112921945 [IFNA]) -> IFNAR1/IFNAR2
IFNAR1/IFNAR2 -> JAK1; TYK2
JAK1 -> the complex of STAT1 + STAT2 + IRF9
the complex of STAT1 + STAT2 + IRF9 => EIF2AK2; OAS1/OAS3; IRF7; CXCL10; ISG15
TYK2 -> the complex of STAT1 + STAT2 + IRF9
the complex of TAP1/TAP2 + TAPBP --- the complex of PDIA3 + CALR
the complex of PDIA3 + CALR --- 112912180 [MHC1] group (112912180 [MHC1], 112913580 [MHC1], 112913584 [MHC1], 112913586 [MHC1], 112913727 [MHC1])
112912180 [MHC1] group --- B2M
the complex of SIN3A + SAP30L/SAP30 + CIRSR + NCOR2 + HDAC2/HDAC1 -| RBPJ/RBPJL
RBPJ/RBPJL => CR2; HES1; FCER2; RUNX3; MYC
USP7 -> TP53
TP53 => CDKN1A; GADD45G/GADD45A/GADD45B; BAX; BAK1; DDB2; POLK
TRAF3/TRAF5 -> PIK3CD group (PIK3CD, PIK3CA, PIK3CB, PIK3R2, PIK3R3, PIK3R1); MAP3K14 (indirect effect)
MAP3K14 -> CHUK (phosphorylation)
CHUK -> RELB/NFKB2 (phosphorylation)
RELB/NFKB2 => FCER2; ENTPD8/ENTPD1/ENTPD3; CD40; CD44; ITGAL; CD58; ICAM1; VIM; TNFAIP3; BCL2
PIK3CD group -> Phosphatidylinositol-3,4,5-trisphosphate
Phosphatidylinositol-3,4,5-trisphosphate -> AKT3/AKT2/AKT1
NFKB1/RELA => FCER2; ENTPD8/ENTPD1/ENTPD3; CD40; CD44; ITGAL; CD58; ICAM1; VIM; TNFAIP3; BCL2
MDM2 -| TP53 (ubiquitination)
TRADD -> MAP3K14 (indirect effect)
TRADD -> the complex of TRAF6 + TAB1/TAB2 + MAP3K7; the complex of TRAF2 + RIPK1
the complex of TRAF2 + RIPK1 -> MAP2K3/MAP2K6
MAP2K3/MAP2K6 -> MAPK14 group (MAPK14, MAPK13, MAPK12, MAPK11) (phosphorylation)
MAPK14 group -> JUN (phosphorylation)
JUN => FCER2; ENTPD8/ENTPD1/ENTPD3; CD40; CD44; ITGAL; CD58; ICAM1; VIM; TNFAIP3; BCL2
MAP3K7 -> CHUK/IKBKB/IKBKG; MAP2K4/MAP2K7 (phosphorylation)
MAP2K4/MAP2K7 -> MAPK9/MAPK8/MAPK10 (phosphorylation)
MAPK9/MAPK8/MAPK10 -> JUN (phosphorylation)
NEDD4 -| LYN; SYK (ubiquitination)
SYK -> PIK3CD group
PIK3CD group -> RAC1
LYN -> PIK3CD group
JAK3 -> the complex of STAT1 + STAT3
SKP2 -| CDKN1B (ubiquitination)
CDKN1B -| the complex of CDK4/CDK6 + CCND1/CCND2/CCND3; the complex of CDK2 + CCNA1 group (CCNA1, CCNA2, CCNE1, CCNE2)
the complex of CDK2 + CCNA1 group phosphorylates RB1
RB1 -+- E2F1/E2F2/E2F3
the complex of CDK4/CDK6 + CCND1/CCND2/CCND3 phosphorylates RB1
CDKN1A -| the complex of CDK4/CDK6 + CCND1/CCND2/CCND3; the complex of CDK2 + CCNA1 group
SKP2 -> RB1 (ubiquitination)
112912798 [IGH] -> LYN; SYK
SYK -> the complex of BTK + BLNK
SYK -> SYK (indirect effect)
the complex of BTK + BLNK -> PLCG2/112911890 [PLCG2]
PLCG2/112911890 [PLCG2] -> D-myo-Inositol 1,4,5-trisphosphate
LYN -> the complex of BTK + BLNK
LYN -> LYN (indirect effect)

Genes:
PIK3CD (112924665): phosphatidylinositol 4,5-bisphosphate 3-kinase catalytic subunit delta isoform [K00922; EC 2.7.1.153]
PIK3CA (112926217): phosphatidylinositol 4,5-bisphosphate 3-kinase catalytic subunit alpha isoform [K00922; EC 2.7.1.153]
PIK3CB (112934961): phosphatidylinositol 4,5-bisphosphate 3-kinase catalytic subunit beta isoform [K00922; EC 2.7.1.153]
ENTPD8 (112911431): LOW QUALITY PROTEIN: ectonucleoside triphosphate diphosphohydrolase 8 [K01510; EC 3.6.1.5]
ENTPD1 (112914147): ectonucleoside triphosphate diphosphohydrolase 1 isoform X1 [K01510; EC 3.6.1.5]
ENTPD3 (112921630): ectonucleoside triphosphate diphosphohydrolase 3 [K01510; EC 3.6.1.5]
APAF1 (112930669): apoptotic protease-activating factor 1 isoform X1 [K02084]
CDK4 (112922331): cyclin-dependent kinase 4 [K02089; EC 2.7.11.22]
CDK6 (112923889): cyclin-dependent kinase 6 [K02091; EC 2.7.11.22]
BAX (112931372): apoptosis regulator BAX isoform X1 [K02159]
BCL2 (112919203): apoptosis regulator Bcl-2 [K02161]
CASP3 (112934766): caspase-3 isoform X1 [K02187; EC 3.4.22.56]
CDK2 (112922404): cyclin-dependent kinase 2 isoform X1 [K02206; EC 2.7.11.22]
FADD (112924009): FAS-associated death domain protein [K02373]
NFKB1 (112908352): nuclear factor NF-kappa-B p105 subunit isoform X1 [K02580]
NFKBIB (112928403): NF-kappa-B inhibitor beta [K02581]
PIK3R2 (112913170): phosphatidylinositol 3-kinase regulatory subunit beta [K02649]
PIK3R3 (112914774): phosphatidylinositol 3-kinase regulatory subunit gamma isoform X1 [K02649]
PIK3R1 (112935820): phosphatidylinositol 3-kinase regulatory subunit alpha isoform X1 [K02649]
RIPK1 (112907423): receptor-interacting serine/threonine-protein kinase 1 [K02861; EC 2.7.11.1]
PSMD2 (112926260): 26S proteasome non-ATPase regulatory subunit 2 [K03028]
PSMD4 (112907759): 26S proteasome non-ATPase regulatory subunit 4 isoform X1 [K03029]
PSMD14 (112916468): 26S proteasome non-ATPase regulatory subunit 14 [K03030]
PSMD8 (112928418): 26S proteasome non-ATPase regulatory subunit 8 [K03031]
PSMD1 (112925511): 26S proteasome non-ATPase regulatory subunit 1 [K03032]
PSMD3 (112917774): 26S proteasome non-ATPase regulatory subunit 3 [K03033]
PSMD12 (112920725): 26S proteasome non-ATPase regulatory subunit 12 isoform X1 [K03035]
PSMD11 (112918007): 26S proteasome non-ATPase regulatory subunit 11 isoform X1 [K03036]
PSMD6 (112909345): 26S proteasome non-ATPase regulatory subunit 6 [K03037]
PSMD7 (112929480): 26S proteasome non-ATPase regulatory subunit 7 [K03038]
PSMD13 (112914417): 26S proteasome non-ATPase regulatory subunit 13 [K03039]
PSMC2 (112925380): 26S proteasome regulatory subunit 7 [K03061]
PSMC1 (112907372): 26S proteasome regulatory subunit 4 [K03062]
PSMC4 (112928382): 26S proteasome regulatory subunit 6B [K03063]
PSMC6 (112921425): 26S proteasome regulatory subunit 10B isoform X1 [K03064]
PSMC3 (112924065): 26S proteasome regulatory subunit 6A isoform X1 [K03065]
PSMC5 (112920708): 26S proteasome regulatory subunit 8 isoform X1 [K03066]
TNF (112913803): tumor necrosis factor [K03156]
CD40 (112931927): tumor necrosis factor receptor superfamily member 5 isoform X1 [K03160]
TRADD (112929410): tumor necrosis factor receptor type 1-associated DEATH domain protein isoform X1 [K03171]
TRAF2 (112906881): TNF receptor-associated factor 2 [K03173; EC 2.3.2.27]
TRAF3 (112930285): TNF receptor-associated factor 3 isoform X1 [K03174]
TRAF6 (112930471): TNF receptor-associated factor 6 [K03175; EC 2.3.2.27]
POLK (112919752): DNA polymerase kappa isoform X1 [K03511; EC 2.7.7.7]
SKP2 (112933526): S-phase kinase-associated protein 2 [K03875]
CR2 (112910983): complement receptor type 2 [K04012]
MYC (112915979): myc proto-oncogene protein [K04377]
FAS (112931965): tumor necrosis factor receptor superfamily member 6 [K04390]
RAC1 (112910012): ras-related C3 botulinum toxin substrate 1 [K04392]
CASP8 (112922873): caspase-8 [K04398; EC 3.4.22.61]
CASP9 (112929772): caspase-9 isoform X1 [K04399; EC 3.4.22.62]
GADD45G (112908633): growth arrest and DNA damage-inducible protein GADD45 gamma [K04402]
GADD45A (112910526): growth arrest and DNA damage-inducible protein GADD45 alpha [K04402]
GADD45B (112935608): growth arrest and DNA damage-inducible protein GADD45 beta [K04402]
TAB1 (112933980): TGF-beta-activated kinase 1 and MAP3K7-binding protein 1 [K04403]
TAB2 (112919509): TGF-beta-activated kinase 1 and MAP3K7-binding protein 2 [K04404]
MAP3K7 (112923157): mitogen-activated protein kinase kinase kinase 7 isoform X1 [K04427; EC 2.7.11.25]
MAP2K4 (112924907): dual specificity mitogen-activated protein kinase kinase 4 [K04430; EC 2.7.12.2]
MAP2K7 (112909663): dual specificity mitogen-activated protein kinase kinase 7 isoform X1 [K04431; EC 2.7.12.2]
MAP2K3 (112924977): dual specificity mitogen-activated protein kinase kinase 3 [K04432; EC 2.7.12.2]
MAP2K6 (112920749): dual specificity mitogen-activated protein kinase kinase 6 isoform X1 [K04433; EC 2.7.12.2]
MAPK9 (112911881): mitogen-activated protein kinase 9 isoform X1 [K04440; EC 2.7.11.24]
MAPK8 (112913098): mitogen-activated protein kinase 8 isoform X1 [K04440; EC 2.7.11.24]
MAPK10 (112919676): mitogen-activated protein kinase 10 isoform X1 [K04440; EC 2.7.11.24]
MAPK14 (112913931): mitogen-activated protein kinase 14 isoform X1 [K04441; EC 2.7.11.24]
MAPK13 (112913932): mitogen-activated protein kinase 13 isoform X1 [K04441; EC 2.7.11.24]
MAPK12 (112935862): mitogen-activated protein kinase 12 [K04441; EC 2.7.11.24]
MAPK11 (112935863): mitogen-activated protein kinase 11 [K04441; EC 2.7.11.24]
JUN (112926091): LOW QUALITY PROTEIN: transcription factor AP-1 [K04448]
TP53 (112924853): cellular tumor antigen p53 [K04451]
AKT3 (112923528): RAC-gamma serine/threonine-protein kinase isoform X1 [K04456; EC 2.7.11.1]
AKT2 (112928376): RAC-beta serine/threonine-protein kinase [K04456; EC 2.7.11.1]
AKT1 (112930303): RAC-alpha serine/threonine-protein kinase isoform X1 [K04456; EC 2.7.11.1]
MAP3K14 (112910639): mitogen-activated protein kinase kinase kinase 14 [K04466; EC 2.7.11.25]
CHUK (112914804): inhibitor of nuclear factor kappa-B kinase subunit alpha isoform X1 [K04467; EC 2.7.11.10]
NFKB2 (112915414): LOW QUALITY PROTEIN: nuclear factor NF-kappa-B p100 subunit [K04469]
CCND1 (112924157): G1/S-specific cyclin-D1 [K04503]
STAT3 (112910741): signal transducer and activator of transcription 3 [K04692]
IRF9 (112926537): LOW QUALITY PROTEIN: interferon regulatory factor 9 [K04693]
BID (112917438): BH3-interacting domain death agonist isoform X1 [K04726]
MYD88 (112921656): myeloid differentiation primary response protein MyD88 [K04729]
IRAK1 (112911496): interleukin-1 receptor-associated kinase 1 [K04730; EC 2.7.11.1]
IRAK4 (112921061): interleukin-1 receptor-associated kinase 4 [K04733; EC 2.7.11.1]
NFKBIA (112935347): NF-kappa-B inhibitor alpha [K04734]
RELA (112924254): transcription factor p65 isoform X1 [K04735]
IFNAR1 (112909256): interferon alpha/beta receptor 1 [K05130]
IFNAR2 (112909270): interferon alpha/beta receptor 2 isoform X1 [K05131]
IL6 (112915865): interleukin-6 [K05405]
TBK1 (112922304): serine/threonine-protein kinase TBK1 isoform X1 [K05410; EC 2.7.11.10]
IRF3 (112931284): interferon regulatory factor 3 isoform X1 [K05411]
112911635: interferon alpha-1/2-like [K05414]
112911642: interferon alpha-3-like [K05414]
112911646: interferon alpha-1/2 [K05414]
112911647: interferon alpha-1/2-like [K05414]
112911648: interferon alpha-1/2 [K05414]
112911649: interferon alpha-1/2-like [K05414]
112921941: interferon alpha-1/2-like [K05414]
112921942: interferon alpha-1/2-like [K05414]
112921945: interferon alpha-2-like [K05414]
IFNB1 (112921940): interferon beta [K05415]
TAP1 (112913865): antigen peptide transporter 1 [K05653; EC 7.4.2.14]
TAP2 (112913862): antigen peptide transporter 2 isoform X1 [K05654; EC 7.4.2.14]
ITGAL (112929237): integrin alpha-L isoform X1 [K05718]
LYN (112929497): tyrosine-protein kinase Lyn isoform X1 [K05854; EC 2.7.10.2]
SYK (112908642): tyrosine-protein kinase SYK isoform X1 [K05855; EC 2.7.10.2]
112911890: 1-phosphatidylinositol 4,5-bisphosphate phosphodiesterase gamma-2-like [K05859; EC 3.1.4.11]
PLCG2 (112912331): 1-phosphatidylinositol 4,5-bisphosphate phosphodiesterase gamma-2 [K05859; EC 3.1.4.11]
NFKBIE (112914035): NF-kappa-B inhibitor epsilon [K05872]
RBPJ (112919038): recombining binding protein suppressor of hairless isoform X1 [K06053]
RBPJL (112920073): recombining binding protein suppressor of hairless-like protein [K06053]
HES1 (112925420): transcription factor HES-1 [K06054]
SNW1 (112918311): SNW domain-containing protein 1 [K06063]
NCOR2 (112933866): nuclear receptor corepressor 2 isoform X1 [K06065]
CIRSR (112916396): CBF1 interacting corepressor [K06066]
HDAC2 (112925191): histone deacetylase 2 [K06067; EC 3.5.1.98]
HDAC1 (112931745): histone deacetylase 1 [K06067; EC 3.5.1.98]
CD44 (112930492): CD44 antigen [K06256]
CD3D (112920226): T-cell surface glycoprotein CD3 delta chain isoform X1 [K06450]
CD3E (112920227): T-cell surface glycoprotein CD3 epsilon chain [K06451]
CD3G (112920225): T-cell surface glycoprotein CD3 gamma chain [K06452]
CD247 (112923417): T-cell surface glycoprotein CD3 zeta chain [K06453]
CD19 (112929188): B-lymphocyte antigen CD19 [K06465]
FCER2 (112909698): low affinity immunoglobulin epsilon Fc receptor [K06468]
ICAM1 (112909640): intercellular adhesion molecule 1 isoform X1 [K06490]
CD58 (112916774): lymphocyte function-associated antigen 3 [K06492]
RB1 (112933932): retinoblastoma-associated protein [K06618]
E2F3 (112920427): transcription factor E2F3 [K06620]
CDKN1B (112917274): cyclin-dependent kinase inhibitor 1B [K06624]
CDKN1A (112913942): cyclin-dependent kinase inhibitor 1 [K06625]
CCNE1 (112928464): G1/S-specific cyclin-E1 [K06626]
CCNE2 (112931227): G1/S-specific cyclin-E2 isoform X1 [K06626]
CCNA1 (112918679): cyclin-A1 isoform X1 [K06627]
CCNA2 (112933633): cyclin-A2 [K06627]
MDM2 (112922285): E3 ubiquitin-protein ligase Mdm2 [K06643; EC 2.3.2.27]
112912180: HLA class I histocompatibility antigen, A-11 alpha chain-like isoform X1 [K06751]
112913580: DLA class I histocompatibility antigen, A9/A9 alpha chain-like [K06751]
112913584: DLA class I histocompatibility antigen, A9/A9 alpha chain-like [K06751]
112913586: DLA class I histocompatibility antigen, A9/A9 alpha chain-like isoform X1 [K06751]
112913727: DLA class I histocompatibility antigen, A9/A9 alpha chain [K06751]
112912663: HLA class II histocompatibility antigen, DQ alpha 2 chain-like [K06752]
112912664: SLA class II histocompatibility antigen, DQ haplotype C beta chain-like [K06752]
112913647: HLA class II histocompatibility antigen, DR alpha chain [K06752]
112913648: DLA class II histocompatibility antigen, DR-1 beta chain [K06752]
112913861: SLA class II histocompatibility antigen, DQ haplotype C beta chain-like [K06752]
112913864: HLA class II histocompatibility antigen, DO beta chain-like [K06752]
112913867: HLA class II histocompatibility antigen, DM beta chain [K06752]
112913868: HLA class II histocompatibility antigen, DM alpha chain isoform X1 [K06752]
112914136: LOW QUALITY PROTEIN: RLA class II histocompatibility antigen, DP alpha-1 chain-like [K06752]
112914199: HLA class II histocompatibility antigen, DO alpha chain [K06752]
112912798: Ig heavy chain Mem5-like [K06856]
IKBKB (112916156): inhibitor of nuclear factor kappa-B kinase subunit beta isoform X1 [K07209; EC 2.7.11.10]
IKBKG (112911512): NF-kappa-B essential modulator isoform X1 [K07210]
IKBKE (112914364): inhibitor of nuclear factor kappa-B kinase subunit epsilon isoform X1 [K07211; EC 2.7.11.10]
BTK (112925763): tyrosine-protein kinase BTK [K07370; EC 2.7.10.2]
BLNK (112914283): B-cell linker protein isoform X1 [K07371]
VIM (112932963): vimentin [K07606]
B2M (112920024): beta-2-microglobulin [K08055]
PDIA3 (112920006): protein disulfide-isomerase A3 [K08056; EC 5.3.4.1]
CALR (112908141): calreticulin [K08057]
TAPBP (112913885): tapasin [K08058]
CYCS (112915706): cytochrome c [K08738]
112916549: LOW QUALITY PROTEIN: cytochrome c, testis-specific-like [K08738]
RELB (112931324): transcription factor RelB [K09253]
RUNX3 (112930199): runt-related transcription factor 3 [K09279]
E2F2 (112930133): transcription factor E2F2 [K09389]
IRF7 (112914606): interferon regulatory factor 7 [K09447]
TRAF5 (112907150): TNF receptor-associated factor 5 isoform X1 [K09849]
DDB2 (112924073): DNA damage-binding protein 2 isoform X1 [K10140]
CCND2 (112917379): G1/S-specific cyclin-D2 [K10151]
CCND3 (112913983): G1/S-specific cyclin-D3 isoform X1 [K10152]
TLR2 (112933419): toll-like receptor 2 [K10159]
NEDD4 (112918445): E3 ubiquitin-protein ligase NEDD4 isoform X1 [K10591; EC 2.3.2.26]
JAK1 (112907887): tyrosine-protein kinase JAK1 [K11217; EC 2.7.10.2]
JAK3 (112913173): LOW QUALITY PROTEIN: tyrosine-protein kinase JAK3 [K11218; EC 2.7.10.2]
TYK2 (112909637): non-receptor tyrosine-protein kinase TYK2 isoform X1 [K11219; EC 2.7.10.2]
STAT1 (112922923): signal transducer and activator of transcription 1-alpha/beta isoform X1 [K11220]
STAT2 (112922378): signal transducer and activator of transcription 2 isoform X1 [K11221]
SIN3A (112910278): paired amphipathic helix protein Sin3a [K11644]
USP7 (112923306): ubiquitin carboxyl-terminal hydrolase 7 isoform X1 [K11838; EC 3.4.19.12]
TNFAIP3 (112919472): tumor necrosis factor alpha-induced protein 3 isoform X1 [K11859; EC 3.4.19.12]
ISG15 (112926136): ubiquitin-like protein ISG15 [K12159]
RIGI (112927563): probable ATP-dependent RNA helicase DDX58 [K12646; EC 5.6.2.6]
MAVS (112930079): mitochondrial antiviral-signaling protein [K12648]
CXCL10 (112915626): C-X-C motif chemokine 10 [K12671]
BAK1 (112913897): bcl-2 homologous antagonist/killer isoform X1 [K14021]
OAS1 (112935202): 2'-5'-oligoadenylate synthase 1 [K14216; EC 2.7.7.84]
OAS3 (112935211): 2'-5'-oligoadenylate synthase 3 [K14216; EC 2.7.7.84]
EIF2AK2 (112935312): interferon-induced, double-stranded RNA-activated protein kinase [K16195; EC 2.7.11.1]
BCL2L11 (112916634): Bcl-2-like protein 11 [K16341]
E2F1 (112928157): transcription factor E2F1 [K17454]
SAP30L (112927003): histone deacetylase complex subunit SAP30L [K19202]
SAP30 (112934165): LOW QUALITY PROTEIN: histone deacetylase complex subunit SAP30 [K19202]
TAPBPL (112917359): tapasin-related protein [K28445]

This pathway is Epstein-Barr virus infection - Vulpes vulpes (red fox).
KEGG pathway vvp05169
Class: Human Diseases > Infectious disease: viral
